Tetrahydrofolate interconversion in Bifidobacterium callitrichos

Class: One-carbon metabolism. Proteins placed by automatic annotation (unreviewed entries).

Member: glycine hydroxymethyltransferase (EC 2.1.2.1). Genes: glyA (CPA40_01290, A0A2T3GDA7)
  (6R)-5,10-methylene-5,6,7,8-tetrahydrofolate + glycine + H2O = (6S)-5,6,7,8-tetrahydrofolate + L-serine [RHEA:15481]
Member: methylenetetrahydrofolate reductase (NADH) (EC 1.5.1.54); methylenetetrahydrofolate reductase [NAD(P)H] (EC 1.5.1.20). Genes: metF (CPA40_08305, A0A2T3G922)
  (6S)-5-methyl-5,6,7,8-tetrahydrofolate + NAD(+) = (6R)-5,10-methylene-5,6,7,8-tetrahydrofolate + NADH + H(+) [RHEA:19821]
Member: methylenetetrahydrofolate dehydrogenase (NADP(+)) (EC 1.5.1.5); methenyltetrahydrofolate cyclohydrolase (EC 3.5.4.9). Genes: folD (CPA40_01090, A0A2T3GD84)
  (6R)-5,10-methylene-5,6,7,8-tetrahydrofolate + NADP(+) = (6R)-5,10-methenyltetrahydrofolate + NADPH [RHEA:22812]
  (6R)-5,10-methenyltetrahydrofolate + H2O = (6R)-10-formyltetrahydrofolate + H(+) [RHEA:23700]
Other members. Genes: CPA40_06325 (A0A2T3GA22)
